Clusters of the STRING functional association network
Organism: Pseudonocardia autotrophica
Each line gives the genes, then the name.

OSY35831.1 (MaoC like domain protein); OSY35832.1 (Putative short-chain type dehydrogenase/reductase); OSY35833.1 (Thiolase); OSY35834.1 (Hypothetical protein); mmgC_22 (Acyl-CoA dehydrogenase) -> Mixed, incl. Estradiol 17-beta-dehydrogenase activity, and Rubredoxin-like zinc ribbon domain (DUF35_N)
rpiB_1 (Ribose-5-phosphate isomerase B); fas2 (Ferredoxin fas2); fas3 (Putative 33.6 kDa protein in fasciation locus precursor); rpe_1 (Ribulose-phosphate 3-epimerase); deoC2 (Deoxyribose-phosphate aldolase 2); prs_1 (Ribose-phosphate pyrophosphokinase); rbsK_2 (Ribokinase); rbsK_3 (Ribokinase); prs_2 (Ribose-phosphate pyrophosphokinase); tktB (Transketolase 2); dxs_2 (1-deoxy-D-xylulose-5-phosphate synthase); rpe_2 (Ribulose-phosphate 3-epimerase); tktA (Transketolase 1) -> Pentose phosphate pathway
rpiB_1 (Ribose-5-phosphate isomerase B); rpe_1 (Ribulose-phosphate 3-epimerase); tktB (Transketolase 2); dxs_2 (1-deoxy-D-xylulose-5-phosphate synthase); rpe_2 (Ribulose-phosphate 3-epimerase); tktA (Transketolase 1) -> Ribulose-phosphate 3-epimerase, and Transketolase, N-terminal
pgm (Phosphoglucomutase); ppgK (Polyphosphate glucokinase); galM (Aldose 1-epimerase); glkA_2 (Glucokinase); glkA_3 (Glucokinase) -> ROK family, and Galactose mutarotase-like domain superfamily
eda (KHG/KDPG aldolase); edd (Phosphogluconate dehydratase); zwf_1 (Glucose-6-phosphate 1-dehydrogenase); kdgK_1 (2-dehydro-3-deoxygluconokinase); gntK (Thermoresistant gluconokinase); kdgK_2 (2-dehydro-3-deoxygluconokinase); kdgA (KHG/KDPG aldolase); gndA (6-phosphogluconate dehydrogenase, NADP(+)-dependent, decarboxylating); zwf_2 (Glucose-6-phosphate 1-dehydrogenase); gntZ (6-phosphogluconate dehydrogenase, NAD(+)-dependent, decarboxylating) -> Pentose phosphate pathway
zwf_1 (Glucose-6-phosphate 1-dehydrogenase); gntK (Thermoresistant gluconokinase); gndA (6-phosphogluconate dehydrogenase, NADP(+)-dependent, decarboxylating); zwf_2 (Glucose-6-phosphate 1-dehydrogenase); gntZ (6-phosphogluconate dehydrogenase, NAD(+)-dependent, decarboxylating) -> Glucose metabolism, and D-gluconate metabolic process
eda (KHG/KDPG aldolase); edd (Phosphogluconate dehydratase); kdgK_1 (2-dehydro-3-deoxygluconokinase); kdgK_2 (2-dehydro-3-deoxygluconokinase); kdgA (KHG/KDPG aldolase) -> KDPG/KHG aldolase, and Gluconate utilization
ptsG_1 (PTS system glucose-specific EIICB component); ptsG_2 (PTS system glucose-specific EIICBA component); OSY41172.1 (Phosphorylated carbohydrates phosphatase); crr (Glucose-specific phosphotransferase enzyme IIA component); ptsG_3 (PTS system glucose-specific EIICB component); ptsG_4 (PTS system glucose-specific EIICB component); ptsH_1 (Phosphocarrier protein HPr); ptsI_1 (Phosphoenolpyruvate-protein phosphotransferase); nagA (N-acetylglucosamine-6-phosphate deacetylase); nagB (Glucosamine-6-phosphate deaminase); yvoA_2 (HTH-type transcriptional repressor YvoA); glmM (Phosphoglucosamine mutase); ptsI_2 (Phosphoenolpyruvate-protein phosphotransferase); srlR_2 (Glucitol operon repressor); lacC (Tagatose-6-phosphate kinase); fruA_1 (PTS system fructose-specific EIIABC component); fruA_2 (PTS system fructose-specific EIIBC component); ptsH_2 (Phosphocarrier protein HPr); glmU (Bifunctional protein GlmU); glmS_2 (Glutamine--fructose-6-phosphate aminotransferase [isomerizing]) -> Import across plasma membrane, and Amino sugar metabolic process
ptsG_1 (PTS system glucose-specific EIICB component); ptsG_2 (PTS system glucose-specific EIICBA component); crr (Glucose-specific phosphotransferase enzyme IIA component); ptsG_3 (PTS system glucose-specific EIICB component); ptsG_4 (PTS system glucose-specific EIICB component); ptsH_1 (Phosphocarrier protein HPr); ptsI_1 (Phosphoenolpyruvate-protein phosphotransferase); ptsI_2 (Phosphoenolpyruvate-protein phosphotransferase); srlR_2 (Glucitol operon repressor); lacC (Tagatose-6-phosphate kinase); fruA_1 (PTS system fructose-specific EIIABC component); fruA_2 (PTS system fructose-specific EIIBC component); ptsH_2 (Phosphocarrier protein HPr) -> Phosphotransferase system (PTS), and Glucose permease domain IIB
ptsH_1 (Phosphocarrier protein HPr); ptsI_1 (Phosphoenolpyruvate-protein phosphotransferase); ptsI_2 (Phosphoenolpyruvate-protein phosphotransferase); srlR_2 (Glucitol operon repressor); lacC (Tagatose-6-phosphate kinase); fruA_1 (PTS system fructose-specific EIIABC component); fruA_2 (PTS system fructose-specific EIIBC component); ptsH_2 (Phosphocarrier protein HPr) -> Phosphotransferase system (PTS)
ptsG_1 (PTS system glucose-specific EIICB component); ptsG_2 (PTS system glucose-specific EIICBA component); crr (Glucose-specific phosphotransferase enzyme IIA component); ptsG_3 (PTS system glucose-specific EIICB component); ptsG_4 (PTS system glucose-specific EIICB component) -> N-acetylglucosamine transport, and Phosphotransferase system, sugar-specific permease EIIA type 1
nagA (N-acetylglucosamine-6-phosphate deacetylase); nagB (Glucosamine-6-phosphate deaminase); glmM (Phosphoglucosamine mutase); glmU (Bifunctional protein GlmU); glmS_2 (Glutamine--fructose-6-phosphate aminotransferase [isomerizing]) -> Amino sugar metabolic process, and SIS domain
rhmT (Inner membrane transport protein RhmT); OSY41423.1 (Hypothetical protein); fabG_11 (3-oxoacyl-[acyl-carrier-protein] reductase FabG); OSY41426.1 (Xylose isomerase-like TIM barrel); csiR_1 (HTH-type transcriptional repressor CsiR); tpiA_1 (Triosephosphate isomerase); dhaK_1 (PTS-dependent dihydroxyacetone kinase, dihydroxyacetone-binding subuni); fabG_18 (3-oxoacyl-[acyl-carrier-protein] reductase FabG); rpiB_2 (Ribose-5-phosphate isomerase B); dhaK_2 (PTS-dependent dihydroxyacetone kinase, dihydroxyacetone-binding subuni); csbX (Alpha-ketoglutarate permease); EltD (D-arabitol-phosphate dehydrogenase); sorC_1 (Sorbitol operon regulator); glpK_1 (Glycerol kinase); glpF_1 (Glycerol uptake facilitator protein); glpK_2 (Glycerol kinase); glpD (Aerobic glycerol-3-phosphate dehydrogenase); degA_2 (HTH-type transcriptional regulator DegA); dhaL (PTS-dependent dihydroxyacetone kinase, ADP-binding subunit DhaL); dhaK_3 (PTS-dependent dihydroxyacetone kinase, dihydroxyacetone-binding subuni); glpF_2 (Glycerol uptake facilitator protein); ydjH_1 (Putative sugar kinase YdjH); yihT (Putative aldolase YihT); glpR (Glycerol-3-phosphate regulon repressor); Tdh (D-arabitol-phosphate dehydrogenase); safD_3 (Sulfoacetaldehyde dehydrogenase) -> Mixed, incl. Glycerol metabolic process, and Aquaporin-like
rhmT (Inner membrane transport protein RhmT); OSY41423.1 (Hypothetical protein); fabG_11 (3-oxoacyl-[acyl-carrier-protein] reductase FabG); OSY41426.1 (Xylose isomerase-like TIM barrel); csiR_1 (HTH-type transcriptional repressor CsiR); tpiA_1 (Triosephosphate isomerase); dhaK_1 (PTS-dependent dihydroxyacetone kinase, dihydroxyacetone-binding subuni); fabG_18 (3-oxoacyl-[acyl-carrier-protein] reductase FabG); rpiB_2 (Ribose-5-phosphate isomerase B); dhaK_2 (PTS-dependent dihydroxyacetone kinase, dihydroxyacetone-binding subuni); csbX (Alpha-ketoglutarate permease); EltD (D-arabitol-phosphate dehydrogenase); sorC_1 (Sorbitol operon regulator) -> Mixed, incl. Response to carbohydrate, and Triosephosphate isomerase
rhmT (Inner membrane transport protein RhmT); fabG_11 (3-oxoacyl-[acyl-carrier-protein] reductase FabG); OSY41426.1 (Xylose isomerase-like TIM barrel); csiR_1 (HTH-type transcriptional repressor CsiR); dhaK_1 (PTS-dependent dihydroxyacetone kinase, dihydroxyacetone-binding subuni) -> Mixed, incl. Dak1 domain, and Xylose isomerase-like TIM barrel
fabG_18 (3-oxoacyl-[acyl-carrier-protein] reductase FabG); dhaK_2 (PTS-dependent dihydroxyacetone kinase, dihydroxyacetone-binding subuni); csbX (Alpha-ketoglutarate permease); EltD (D-arabitol-phosphate dehydrogenase); sorC_1 (Sorbitol operon regulator) -> Mixed, incl. Putative sugar-binding domain, and Dak1 domain
glpK_1 (Glycerol kinase); glpF_1 (Glycerol uptake facilitator protein); glpK_2 (Glycerol kinase); glpD (Aerobic glycerol-3-phosphate dehydrogenase); degA_2 (HTH-type transcriptional regulator DegA); dhaL (PTS-dependent dihydroxyacetone kinase, ADP-binding subunit DhaL); dhaK_3 (PTS-dependent dihydroxyacetone kinase, dihydroxyacetone-binding subuni); glpF_2 (Glycerol uptake facilitator protein); ydjH_1 (Putative sugar kinase YdjH); yihT (Putative aldolase YihT); glpR (Glycerol-3-phosphate regulon repressor); Tdh (D-arabitol-phosphate dehydrogenase); safD_3 (Sulfoacetaldehyde dehydrogenase) -> Mixed, incl. glycerol-3-phosphate metabolic process, and Aquaporin-like
glpK_1 (Glycerol kinase); glpF_1 (Glycerol uptake facilitator protein); glpK_2 (Glycerol kinase); glpD (Aerobic glycerol-3-phosphate dehydrogenase); glpF_2 (Glycerol uptake facilitator protein) -> glycerol-3-phosphate metabolic process, and Aquaporin-like
ydjH_1 (Putative sugar kinase YdjH); yihT (Putative aldolase YihT); glpR (Glycerol-3-phosphate regulon repressor); Tdh (D-arabitol-phosphate dehydrogenase); safD_3 (Sulfoacetaldehyde dehydrogenase) -> Mixed, incl. DeoC/FbaB/LacD aldolase, and DeoR C terminal sensor domain
bbsG_1 ((R)-benzylsuccinyl-CoA dehydrogenase); OSY43930.1 (Phosphotransferase enzyme family protein); bbsG_2 ((R)-benzylsuccinyl-CoA dehydrogenase); bbsG_3 ((R)-benzylsuccinyl-CoA dehydrogenase); OSY42731.1 (Putative aminoglycoside phosphotransferase); OSY42829.1 (Phosphotransferase enzyme family protein); bbsG_4 ((R)-benzylsuccinyl-CoA dehydrogenase); bbsG_5 ((R)-benzylsuccinyl-CoA dehydrogenase); OSY37083.1 (Putative aminoglycoside phosphotransferase); OSY36143.1 (Putative aminoglycoside phosphotransferase); bbsG_8 ((R)-benzylsuccinyl-CoA dehydrogenase); OSY34576.1 (Putative aminoglycoside phosphotransferase) -> Acyl-CoA dehydrogenase family member 10/11, N-terminal, and Acyl-CoA dehydrogenase, C-terminal domain
OSY43697.1 (Hypothetical protein); OSY43699.1 (Bifunctional beta-D-glucosidase/beta-D-fucosidase); xylA (Xylose isomerase); nanK_1 (N-acetylmannosamine kinase); mtlK (Mannitol 2-dehydrogenase); nagC (N-acetylglucosamine repressor); degA_1 (HTH-type transcriptional regulator DegA); hprA (Glycerate dehydrogenase); rspA (Starvation-sensing protein RspA); por (Polyol:NADP oxidoreductase); gutB_1 (Sorbitol dehydrogenase); yhjE_3 (Inner membrane metabolite transport protein YhjE); xylB_1 (Xylulose kinase); xylF_1 (D-xylose-binding periplasmic protein precursor); mglA_1 (Galactose/methyl galactoside import ATP-binding protein MglA); xylH_1 (Xylose transport system permease protein XylH); glkA_1 (Glucokinase); neoA_1 (2-deoxy-scyllo-inosamine dehydrogenase); rbsR_1 (Ribose operon repressor); cytR_4 (HTH-type transcriptional repressor CytR); xylB_2 (Xylulose kinase); iolC_2 (5-dehydro-2-deoxygluconokinase); lacI (Lactose operon repressor); chvE (Multiple sugar-binding periplasmic receptor ChvE precursor); xylG (Xylose import ATP-binding protein XylG); xylH_2 (Xylose transport system permease protein XylH); OSY38885.1 (Hypothetical protein); malL (Oligo-1,6-glucosidase); cytR_5 (HTH-type transcriptional repressor CytR); gutB_4 (Sorbitol dehydrogenase); xylB_3 (Xylulose kinase) -> Mixed, incl. Pentose and glucuronate interconversions, and Periplasmic binding protein-like I
OSY43697.1 (Hypothetical protein); OSY43699.1 (Bifunctional beta-D-glucosidase/beta-D-fucosidase); xylA (Xylose isomerase); nanK_1 (N-acetylmannosamine kinase); mtlK (Mannitol 2-dehydrogenase); nagC (N-acetylglucosamine repressor); gutB_1 (Sorbitol dehydrogenase); xylB_1 (Xylulose kinase); xylF_1 (D-xylose-binding periplasmic protein precursor); mglA_1 (Galactose/methyl galactoside import ATP-binding protein MglA); xylH_1 (Xylose transport system permease protein XylH); glkA_1 (Glucokinase); neoA_1 (2-deoxy-scyllo-inosamine dehydrogenase); rbsR_1 (Ribose operon repressor); cytR_4 (HTH-type transcriptional repressor CytR); xylB_2 (Xylulose kinase); iolC_2 (5-dehydro-2-deoxygluconokinase); lacI (Lactose operon repressor); chvE (Multiple sugar-binding periplasmic receptor ChvE precursor); xylG (Xylose import ATP-binding protein XylG); xylH_2 (Xylose transport system permease protein XylH); OSY38885.1 (Hypothetical protein); malL (Oligo-1,6-glucosidase); cytR_5 (HTH-type transcriptional repressor CytR); gutB_4 (Sorbitol dehydrogenase); xylB_3 (Xylulose kinase) -> Mixed, incl. Pentose and glucuronate interconversions, and ROK family
OSY43697.1 (Hypothetical protein); OSY43699.1 (Bifunctional beta-D-glucosidase/beta-D-fucosidase); xylA (Xylose isomerase); nanK_1 (N-acetylmannosamine kinase); mtlK (Mannitol 2-dehydrogenase); nagC (N-acetylglucosamine repressor); gutB_1 (Sorbitol dehydrogenase); xylB_1 (Xylulose kinase); neoA_1 (2-deoxy-scyllo-inosamine dehydrogenase); xylB_2 (Xylulose kinase); iolC_2 (5-dehydro-2-deoxygluconokinase); malL (Oligo-1,6-glucosidase); cytR_5 (HTH-type transcriptional repressor CytR); gutB_4 (Sorbitol dehydrogenase); xylB_3 (Xylulose kinase) -> Pentose and glucuronate interconversions, and ROK family
mtlK (Mannitol 2-dehydrogenase); gutB_1 (Sorbitol dehydrogenase); neoA_1 (2-deoxy-scyllo-inosamine dehydrogenase); iolC_2 (5-dehydro-2-deoxygluconokinase); gutB_4 (Sorbitol dehydrogenase) -> Sorbitol dehydrogenase-like, and Mannitol dehydrogenase
bbsG_2 ((R)-benzylsuccinyl-CoA dehydrogenase); bbsG_3 ((R)-benzylsuccinyl-CoA dehydrogenase); OSY42731.1 (Putative aminoglycoside phosphotransferase); OSY42829.1 (Phosphotransferase enzyme family protein); bbsG_8 ((R)-benzylsuccinyl-CoA dehydrogenase); OSY34576.1 (Putative aminoglycoside phosphotransferase) -> Acyl-CoA dehydrogenase family member 10/11, N-terminal, and Acyl-CoA dehydrogenase, C-terminal domain
OSY43697.1 (Hypothetical protein); OSY43699.1 (Bifunctional beta-D-glucosidase/beta-D-fucosidase); nanK_1 (N-acetylmannosamine kinase); nagC (N-acetylglucosamine repressor); malL (Oligo-1,6-glucosidase); cytR_5 (HTH-type transcriptional repressor CytR) -> ROK family, and Domain of unknown function (DUF3459)
lacI (Lactose operon repressor); chvE (Multiple sugar-binding periplasmic receptor ChvE precursor); xylG (Xylose import ATP-binding protein XylG); xylH_2 (Xylose transport system permease protein XylH); OSY38885.1 (Hypothetical protein) -> Pentose transmembrane transport, and ABC transporter, permease
degA_1 (HTH-type transcriptional regulator DegA); hprA (Glycerate dehydrogenase); rspA (Starvation-sensing protein RspA); por (Polyol:NADP oxidoreductase); yhjE_3 (Inner membrane metabolite transport protein YhjE) -> Mixed, incl. Mannitol dehydrogenase, and Phosphoglycerate dehydrogenase activity
rihA_1 (Pyrimidine-specific ribonucleoside hydrolase RihA); OSY43548.1 (Hypothetical protein); OSY40723.1 (Hypothetical protein); iolC_1 (5-dehydro-2-deoxygluconokinase); yvoA_3 (HTH-type transcriptional repressor YvoA); phnR (Putative transcriptional regulator of 2-aminoethylphosphonate degradat); draG (ADP-ribosyl-[dinitrogen reductase] glycohydrolase); OSY38917.1 (Permease for cytosine/purines, uracil, thiamine, allantoin); rbsK_1 (Ribokinase); OSY38375.1 (Hypothetical protein); OSY38376.1 (Hypothetical protein); iolD (3D-(3,5/4)-trihydroxycyclohexane-1,2-dione hydrolase); iolB (5-deoxy-glucuronate isomerase); OSY38380.1 (Fructose-bisphosphate aldolase); iolC_3 (5-dehydro-2-deoxygluconokinase); yvoA_4 (HTH-type transcriptional repressor YvoA); iolE (Inosose dehydratase); idhA (Inositol 2-dehydrogenase); rbsA (Ribose import ATP-binding protein RbsA); yjfF (Inner membrane ABC transporter permease protein YjfF); OSY38387.1 (D-ribose transporter subunit RbsB); yvoA_5 (HTH-type transcriptional repressor YvoA); OSY36881.1 (Hypothetical protein); cytR_6 (HTH-type transcriptional repressor CytR); rihA_3 (Pyrimidine-specific ribonucleoside hydrolase RihA); kdgK_3 (2-dehydro-3-deoxygluconokinase) -> Mixed, incl. Inositol phosphate metabolism, and UbiC transcription regulator-associated
OSY40723.1 (Hypothetical protein); iolC_1 (5-dehydro-2-deoxygluconokinase); yvoA_3 (HTH-type transcriptional repressor YvoA); OSY38375.1 (Hypothetical protein); OSY38376.1 (Hypothetical protein); iolD (3D-(3,5/4)-trihydroxycyclohexane-1,2-dione hydrolase); iolB (5-deoxy-glucuronate isomerase); OSY38380.1 (Fructose-bisphosphate aldolase); iolC_3 (5-dehydro-2-deoxygluconokinase); yvoA_4 (HTH-type transcriptional repressor YvoA); iolE (Inosose dehydratase); idhA (Inositol 2-dehydrogenase); rbsA (Ribose import ATP-binding protein RbsA); yjfF (Inner membrane ABC transporter permease protein YjfF); OSY38387.1 (D-ribose transporter subunit RbsB); yvoA_5 (HTH-type transcriptional repressor YvoA); OSY36881.1 (Hypothetical protein); cytR_6 (HTH-type transcriptional repressor CytR); rihA_3 (Pyrimidine-specific ribonucleoside hydrolase RihA); kdgK_3 (2-dehydro-3-deoxygluconokinase) -> Mixed, incl. Inositol phosphate metabolism, and UbiC transcription regulator-associated
OSY40723.1 (Hypothetical protein); iolC_1 (5-dehydro-2-deoxygluconokinase); yvoA_3 (HTH-type transcriptional repressor YvoA); iolD (3D-(3,5/4)-trihydroxycyclohexane-1,2-dione hydrolase); iolB (5-deoxy-glucuronate isomerase); OSY38380.1 (Fructose-bisphosphate aldolase); iolC_3 (5-dehydro-2-deoxygluconokinase); iolE (Inosose dehydratase); idhA (Inositol 2-dehydrogenase); rbsA (Ribose import ATP-binding protein RbsA); yjfF (Inner membrane ABC transporter permease protein YjfF); OSY38387.1 (D-ribose transporter subunit RbsB) -> Inositol phosphate metabolism, and Fructose-bisphosphate aldolase activity
iolD (3D-(3,5/4)-trihydroxycyclohexane-1,2-dione hydrolase); iolB (5-deoxy-glucuronate isomerase); OSY38380.1 (Fructose-bisphosphate aldolase); iolC_3 (5-dehydro-2-deoxygluconokinase); iolE (Inosose dehydratase); idhA (Inositol 2-dehydrogenase) -> Inositol phosphate metabolism
rihA_1 (Pyrimidine-specific ribonucleoside hydrolase RihA); OSY43548.1 (Hypothetical protein); phnR (Putative transcriptional regulator of 2-aminoethylphosphonate degradat); draG (ADP-ribosyl-[dinitrogen reductase] glycohydrolase); OSY38917.1 (Permease for cytosine/purines, uracil, thiamine, allantoin); rbsK_1 (Ribokinase) -> Mixed, incl. Site of DNA damage, and Cytosine transport
otsB (Trehalose-phosphate phosphatase); otsA (Trehalose-phosphate synthase); yjjP (Inner membrane protein YjjP); glgB (1,4-alpha-glucan branching enzyme GlgB); glgA_1 (Capsular glucan synthase); lip3 (Lipase 3 precursor); mgtA_2 (GDP-mannose-dependent alpha-mannosyltransferase); OSY43530.1 (SNARE associated Golgi protein); mak1 (Maltokinase); OSY43532.1 (Hypothetical protein); glgE (Alpha-1,4-glucan:maltose-1-phosphate maltosyltransferase); GlgP (Carbohydrate phosphorylase); glgX_1 (Glycogen debranching enzyme); treP (Alpha,alpha-trehalose phosphorylase); OSY43123.1 (Putative glycosyl hydrolase/MT2062); OSY43125.1 (Ski2-like helicase); glgA_2 (Capsular glucan synthase); glgC (Glucose-1-phosphate adenylyltransferase); treZ (Malto-oligosyltrehalose trehalohydrolase); treY (Maltooligosyl trehalose synthase); glgX_2 (Glycogen debranching enzyme); pheP (Phenylalanine-specific permease); malQ (4-alpha-glucanotransferase) -> Starch and sucrose metabolism, and Glycosyltransferase subfamily 4-like, N-terminal domain
otsB (Trehalose-phosphate phosphatase); otsA (Trehalose-phosphate synthase); yjjP (Inner membrane protein YjjP); glgB (1,4-alpha-glucan branching enzyme GlgB); mak1 (Maltokinase); OSY43532.1 (Hypothetical protein); glgE (Alpha-1,4-glucan:maltose-1-phosphate maltosyltransferase); GlgP (Carbohydrate phosphorylase); glgX_1 (Glycogen debranching enzyme); glgA_2 (Capsular glucan synthase); glgC (Glucose-1-phosphate adenylyltransferase); treZ (Malto-oligosyltrehalose trehalohydrolase); treY (Maltooligosyl trehalose synthase); glgX_2 (Glycogen debranching enzyme); pheP (Phenylalanine-specific permease); malQ (4-alpha-glucanotransferase) -> Starch and sucrose metabolism
glgB (1,4-alpha-glucan branching enzyme GlgB); mak1 (Maltokinase); glgE (Alpha-1,4-glucan:maltose-1-phosphate maltosyltransferase); GlgP (Carbohydrate phosphorylase); glgX_1 (Glycogen debranching enzyme); glgA_2 (Capsular glucan synthase); glgC (Glucose-1-phosphate adenylyltransferase); treZ (Malto-oligosyltrehalose trehalohydrolase); treY (Maltooligosyl trehalose synthase); glgX_2 (Glycogen debranching enzyme); malQ (4-alpha-glucanotransferase) -> Glycosyl hydrolase, family 13, catalytic domain, and Glycogen biosynthetic process
glgB (1,4-alpha-glucan branching enzyme GlgB); GlgP (Carbohydrate phosphorylase); glgX_1 (Glycogen debranching enzyme); glgC (Glucose-1-phosphate adenylyltransferase); malQ (4-alpha-glucanotransferase) -> Glycogen metabolic process, and 1,4-alpha-oligoglucan phosphorylase activity
bglX (Periplasmic beta-glucosidase precursor); ycjP_1 (Inner membrane ABC transporter permease protein YcjP); yteP (Putative multiple-sugar transport system permease YteP); msmE (Multiple sugar-binding protein precursor); cytR_2 (HTH-type transcriptional repressor CytR); ugpC (Sn-glycerol-3-phosphate import ATP-binding protein UgpC); yesO_1 (Putative ABC transporter substrate-binding protein YesO); ugpA_1 (Sn-glycerol-3-phosphate transport system permease protein UgpA); araQ_1 (L-arabinose transport system permease protein AraQ); abfA (Intracellular exo-alpha-(1->5)-L-arabinofuranosidase); OSY42155.1 (Hypothetical protein); OSY42156.1 (Cupin domain protein); mshD_3 (Mycothiol acetyltransferase); OSY41751.1 (Hypothetical protein); OSY41752.1 (Hypothetical protein); OSY41755.1 (Lipopolysaccharide kinase (Kdo/WaaP) family protein); cytR_3 (HTH-type transcriptional repressor CytR); lpqY (Trehalose-binding lipoprotein LpqY precursor); sugA_1 (Trehalose transport system permease protein SugA); sugB_1 (Trehalose transport system permease protein SugB); sugC_1 (Trehalose import ATP-binding protein SugC); sugC_2 (Trehalose import ATP-binding protein SugC); sugB_2 (Trehalose transport system permease protein SugB); sugA_2 (Trehalose transport system permease protein SugA); OSY41237.1 (Putative ABC transporter-binding protein precursor); sugC_3 (Trehalose import ATP-binding protein SugC); ugpB (Sn-glycerol-3-phosphate-binding periplasmic protein UgpB precursor); araQ_2 (L-arabinose transport system permease protein AraQ); ugpA_2 (Sn-glycerol-3-phosphate transport system permease protein UgpA); sugC_4 (Trehalose import ATP-binding protein SugC); ycjP_2 (Inner membrane ABC transporter permease protein YcjP); ycjO (Inner membrane ABC transporter permease protein YcjO); yesO_2 (Putative ABC transporter substrate-binding protein YesO); cytR_7 (HTH-type transcriptional repressor CytR); cycB (Cyclodextrin-binding protein precursor); lacF (Lactose transport system permease protein LacF); araQ_3 (L-arabinose transport system permease protein AraQ); rihA_2 (Pyrimidine-specific ribonucleoside hydrolase RihA); sugC_5 (Trehalose import ATP-binding protein SugC) -> Mixed, incl. ABC-type maltose transporter activity, and Bacterial extracellular solute-binding protein
bglX (Periplasmic beta-glucosidase precursor); ycjP_1 (Inner membrane ABC transporter permease protein YcjP); yteP (Putative multiple-sugar transport system permease YteP); msmE (Multiple sugar-binding protein precursor); cytR_2 (HTH-type transcriptional repressor CytR); ugpC (Sn-glycerol-3-phosphate import ATP-binding protein UgpC); yesO_1 (Putative ABC transporter substrate-binding protein YesO); ugpA_1 (Sn-glycerol-3-phosphate transport system permease protein UgpA); araQ_1 (L-arabinose transport system permease protein AraQ); lpqY (Trehalose-binding lipoprotein LpqY precursor); sugA_1 (Trehalose transport system permease protein SugA); sugB_1 (Trehalose transport system permease protein SugB); sugC_1 (Trehalose import ATP-binding protein SugC); sugC_2 (Trehalose import ATP-binding protein SugC); sugB_2 (Trehalose transport system permease protein SugB); sugA_2 (Trehalose transport system permease protein SugA); OSY41237.1 (Putative ABC transporter-binding protein precursor); sugC_3 (Trehalose import ATP-binding protein SugC); ugpB (Sn-glycerol-3-phosphate-binding periplasmic protein UgpB precursor); araQ_2 (L-arabinose transport system permease protein AraQ); ugpA_2 (Sn-glycerol-3-phosphate transport system permease protein UgpA); sugC_4 (Trehalose import ATP-binding protein SugC); ycjP_2 (Inner membrane ABC transporter permease protein YcjP); ycjO (Inner membrane ABC transporter permease protein YcjO); yesO_2 (Putative ABC transporter substrate-binding protein YesO); cytR_7 (HTH-type transcriptional repressor CytR); cycB (Cyclodextrin-binding protein precursor); lacF (Lactose transport system permease protein LacF); araQ_3 (L-arabinose transport system permease protein AraQ); rihA_2 (Pyrimidine-specific ribonucleoside hydrolase RihA); sugC_5 (Trehalose import ATP-binding protein SugC) -> Mixed, incl. ABC-type maltose transporter activity, and Bacterial extracellular solute-binding protein
